EMBL GEMs Nonomuraea maritima CGMCC 4 5681: 4 hydroxyphenylacetate catabolism
Organism: Nonomuraea maritima CGMCC 4 5681
5 reactions and 6 genes.
The model file names no subsystems; reactions are grouped by the subsystem or pathway that their identifiers have in BiGG, VMH, KEGG or MetaCyc, so a group may be only a fragment of its pathway.

- H+ + NADH + O2 + 4-Hydroxyphenylacetate => H2O + NAD+ + 3-4-Dihydroxyphenylacetate in the cytosol. 4 hydroxyphenylacetate 3 monooxygenase nadh (EC 1.14.14.9), encoded by WP_090759570.1.
- O2 + 3-4-Dihydroxyphenylacetate => H+ + 2-Hydroxy-5-carboxymethylmuconate-Semialdehyde in the cytosol. 3 4 dihydroxyphenylacetate 2 3 dioxygenase (EC 1.13.11.15), no gene assigned.
- H2O + NAD+ + 2-Hydroxy-5-carboxymethylmuconate-Semialdehyde => 2 H+ + NADH + 5-Carboxymethyl-2-hydroxymuconate in the cytosol. 4 carboxy 2 hydroxymuconate 6 semialdehyde dehydrogenase (EC 1.2.1.60), encoded by WP_090769803.1 or WP_090773810.1.
- 5-Carboxymethyl-2-hydroxymuconate => 5-Carboxy-2-oxohept-3-enedioate in the cytosol. 5 carboxymethyl 2 hydroxymuconate delta isomerase (EC 5.3.3.10), no gene assigned.
- H+ + 5-Carboxy-2-oxohept-3-enedioate => CO2 + 2-Hydroxyhepta-2-4-dienedioate in the cytosol. 5 carboxy 2 oxohept 3 enedioate decarboxylation, encoded by WP_090759474.1 or WP_090760460.1 or WP_090762419.1.